S-adenosyl-L-methionine biosynthesis in Hydrogenophaga pseudoflava

Class: Amino-acid biosynthesis. Proteins placed by automatic annotation (unreviewed entries).

Sub-pathway: S-adenosyl-L-methionine from L-methionine
Step 1 of 1: methionine adenosyltransferase (EC 2.5.1.6). Genes: metK (HPF_19875, A0A4P6X828)
  L-methionine + ATP + H2O = S-adenosyl-L-methionine + phosphate + diphosphate [RHEA:21080]
